One subsystem of phaeogem Halopteris paniculata, a genome-scale metabolic model of Halopteris paniculata: 11 reactions and 55 genes.

reaction | equation | compartment | EC | gene rule | PMID
2-Phospho-D-glycerate hydro-lyase | 2-phospho-D-glycerate ⇌ phosphoenolpyruvate + H2O | cytosol | - | (H_paniculata_contig1253_1591_1) or (H_paniculata_contig3382_9039_1) or (H_paniculata_contig1426_2583_1) | -
ATP:pyruvate O2-phosphotransferase | H+ + phosphoenolpyruvate + ADP → pyruvate + ATP | cytosol | - | (H_paniculata_contig6031_13709_1) or (H_paniculata_contig1985_5067_1) or (H_paniculata_contig8601_16564_1) or (H_paniculata_contig1432_2611_1) or (H_paniculata_contig1432_2610_1) | -
2-Phospho-D-glycerate 2,3-phosphomutase | 2-phospho-D-glycerate ⇌ 3-phospho-D-glycerate | cytosol | - | (H_paniculata_contig39_10162_1) or (H_paniculata_contig15541_3239_1) or (H_paniculata_contig1580_3370_1) or (H_paniculata_contig1120_764_1) or (H_paniculata_contig13869_2372_1) or (H_paniculata_contig1672_3794_1) or (H_paniculata_contig364_9639_1) or (H_paniculata_contig39_10163_1) or (H_paniculata_contig1057_373_1) or (H_paniculata_contig4760_11811_1) | -
ATP:3-phospho-D-glycerate 1-phosphotransferase | 3-phospho-D-glycerate + ATP ⇌ 3-phospho-D-glyceroyl phosphate + ADP | cytosol | - | (H_paniculata_contig7393_15367_1 and H_paniculata_contig9949_17533_1) or (H_paniculata_contig2379_6431_1) or (H_paniculata_contig9949_17533_1) or (H_paniculata_contig1840_4512_1) or (H_paniculata_contig84_16405_1) or (H_paniculata_contig6971_14915_1) or (H_paniculata_contig1840_4512_1 and H_paniculata_contig6836_14758_1) or (H_paniculata_contig6971_14915_1 and H_paniculata_contig2885_7866_1) or (H_paniculata_contig1522_3071_1) or (H_paniculata_contig7393_15367_1) or (H_paniculata_contig396_10281_1) or (H_paniculata_contig2885_7866_1) | -
D-Glyceraldehyde-3-phosphate:NAD+ oxidoreductase(phosphorylating) | D-glyceraldehyde 3-phosphate + phosphate + NAD+ ⇌ H+ + 3-phospho-D-glyceroyl phosphate + NADH | cytosol | - | (H_paniculata_contig6334_14128_1) or (H_paniculata_contig4444_11225_1) or (H_paniculata_contig4862_11989_1) or (H_paniculata_contig11536_987_1) or (H_paniculata_contig6413_14226_1) | -
2-Phospho-D-glycerate 2,3-phosphomutase | 2-phospho-D-glycerate ⇌ 3-phospho-D-glycerate | cytosol | - | (H_paniculata_contig14128_2519_1) or (H_paniculata_contig39_10163_1) or (H_paniculata_contig1120_764_1) or (H_paniculata_contig1580_3370_1) or (H_paniculata_contig13869_2372_1) or (H_paniculata_contig39_10162_1) or (H_paniculata_contig15541_3239_1) or (H_paniculata_contig12758_1732_1) or (H_paniculata_contig1672_3794_1) | -
hexokinase | D-glucopyranose + ATP → D-glucopyranose 6-phosphate + ADP + H+ | cytosol | - | (H_paniculata_contig1540_3169_1) or (H_paniculata_contig4285_10958_1) or (H_paniculata_contig713_15103_1) or (H_paniculata_contig5919_13543_1) | -
beta-D-Glucose 6-phosphate ketol-isomerase | α-D-glucose 6-phosphate ⇌ β-D-fructofuranose 6-phosphate | cytosol | - | (H_paniculata_contig32493_8741_1 and H_paniculata_contig45946_11497_1) or (H_paniculata_contig32493_8741_1) or (H_paniculata_contig45946_11497_1) or (H_paniculata_contig27317_7477_1) | -
6-phosphofructokinase | ATP + β-D-fructofuranose 6-phosphate → H+ + ADP + β-D-fructofuranose 1,6-bisphosphate | cytosol | - | (H_paniculata_contig1234_1479_1) or (H_paniculata_contig10804_518_1) or (H_paniculata_contig855_16524_1) or (H_paniculata_contig238_6433_1) or (H_paniculata_contig530_12696_1) | -
1,6-Diphosphofructose aldolase | β-D-fructofuranose 1,6-bisphosphate ⇌ D-glyceraldehyde 3-phosphate + glycerone phosphate | cytosol | - | (H_paniculata_contig6831_14753_1) or (H_paniculata_contig17243_4035_1) or (H_paniculata_contig2256_6008_1) or (H_paniculata_contig13740_2302_1) or (H_paniculata_contig948_17223_1) or (H_paniculata_contig675_14656_1) or (H_paniculata_contig5451_12906_1) or (H_paniculata_contig6162_13881_1) | -
D-Glyceraldehyde-3-phosphate ketol-isomerase | D-glyceraldehyde 3-phosphate ⇌ glycerone phosphate | cytosol | - | (H_paniculata_contig6971_14915_1 and H_paniculata_contig2885_7866_1) or (H_paniculata_contig7393_15367_1 and H_paniculata_contig9949_17533_1) | -

Subsystem: glycolysis III (from glucose)